Organism: Chenopodium quinoa
Source: MapMan bin assignment (MapMan store resource 546)

Genes assigned to this bin (7):
aur62040204-ra, aur62037519-ra, aur62009207-ra, aur62043291-ra, aur62004736-ra, aur62042832-ra, aur62040198-ra

MapMan bin: Vesicle trafficking > multi-pathway trafficking regulation > clathrin coated vesicle (CCV) machinery > CCV accessory factor activities > clathrin cargo adaptor (Epsin)
Identifier: 22.5.1.8.6
Parent bin: Vesicle trafficking > multi-pathway trafficking regulation > clathrin coated vesicle (CCV) machinery > CCV accessory factor activities
